Phenylalanine, tyrosine and tryptophan biosynthesis - Alicyclobacillus cycloheptanicus
KEGG pathway acyc00400
Organism: Alicyclobacillus cycloheptanicus (Prokaryotes > Bacteria > Bacilli > Alicyclobacillus)
Genes are placed on KEGG's reference pathway by orthology. The organism may not use every step.
Class: Metabolism > Amino acid metabolism

Tryptophan biosynthesis, chorismate => tryptophan (module M00023, complete in this genome):
1) Chorismate => Anthranilate. Chorismate + Ammonia <=> Anthranilate + Pyruvate + H2O (R00985, EC 4.1.3.27). Catalysed by anthranilate synthase component I: JI721_01810; anthranilate synthase component II: JI721_01815. Alternatively: Chorismate + L-Glutamine <=> Anthranilate + Pyruvate + L-Glutamate (R00986, EC 4.1.3.27). Catalysed by anthranilate synthase component I: JI721_01810; anthranilate synthase component II: JI721_01815.
2) Anthranilate <=> N-(5-Phospho-D-ribosyl)anthranilate. N-(5-Phospho-D-ribosyl)anthranilate + Diphosphate <=> Anthranilate + 5-Phospho-alpha-D-ribose 1-diphosphate (R01073, EC 2.4.2.18). Catalysed by anthranilate phosphoribosyltransferase: trpD (JI721_16505).
3) N-(5-Phospho-D-ribosyl)anthranilate <=> 1-(2-Carboxyphenylamino)-1-deoxy-D-ribulose 5-phosphate (R03509, EC 5.3.1.24). Catalysed by phosphoribosylanthranilate isomerase: JI721_16515.
4) 1-(2-Carboxyphenylamino)-1-deoxy-D-ribulose 5-phosphate <=> Indoleglycerol phosphate. 1-(2-Carboxyphenylamino)-1-deoxy-D-ribulose 5-phosphate <=> Indoleglycerol phosphate + CO2 + H2O (R03508, EC 4.1.1.48). Catalysed by indole-3-glycerol phosphate synthase: trpC (JI721_16510).
5) Indoleglycerol phosphate <=> L-Tryptophan. L-Serine + Indoleglycerol phosphate <=> L-Tryptophan + D-Glyceraldehyde 3-phosphate + H2O (R02722, EC 4.2.1.20). Catalysed by tryptophan synthase alpha chain: JI721_16525; tryptophan synthase beta chain: trpB (JI721_16520).

Shikimate pathway, phosphoenolpyruvate + erythrose-4P => chorismate (module M00022, partly present):
1) Phosphoenolpyruvate + D-Erythrose 4-phosphate => 2-Dehydro-3-deoxy-D-arabino-heptonate 7-phosphate. Phosphoenolpyruvate + D-Erythrose 4-phosphate + H2O <=> 2-Dehydro-3-deoxy-D-arabino-heptonate 7-phosphate + Orthophosphate (R01826, EC 2.5.1.54). Catalysed by 3-deoxy-7-phosphoheptulonate synthase: aroF (JI721_16530).
2) 2-Dehydro-3-deoxy-D-arabino-heptonate 7-phosphate => 3-Dehydroquinate. 2-Dehydro-3-deoxy-D-arabino-heptonate 7-phosphate <=> 3-Dehydroquinate + Orthophosphate (R03083, EC 4.2.3.4). Catalysed by 3-dehydroquinate synthase: aroB (JI721_16495).
3) 3-Dehydroquinate <=> 3-Dehydroshikimate. 3-Dehydroquinate <=> 3-Dehydroshikimate + H2O (R03084, EC 4.2.1.10). Catalysed by 3-dehydroquinate dehydratase II: aroQ (JI721_15500).
4) 3-Dehydroshikimate <=> Shikimate. Reaction R02413. No gene is listed for this step.
5) Shikimate => Shikimate 3-phosphate. ATP + Shikimate <=> ADP + Shikimate 3-phosphate (R02412, EC 2.7.1.71). Catalysed by shikimate kinase: JI721_15470.
6) Shikimate 3-phosphate <=> 5-O-(1-Carboxyvinyl)-3-phosphoshikimate. Phosphoenolpyruvate + Shikimate 3-phosphate <=> Orthophosphate + 5-O-(1-Carboxyvinyl)-3-phosphoshikimate (R03460, EC 2.5.1.19). Catalysed by 3-phosphoshikimate 1-carboxyvinyltransferase: aroA (JI721_16485).
7) 5-O-(1-Carboxyvinyl)-3-phosphoshikimate => Chorismate. 5-O-(1-Carboxyvinyl)-3-phosphoshikimate <=> Chorismate + Orthophosphate (R01714, EC 4.2.3.5). Catalysed by chorismate synthase: aroC (JI721_16490).

Phenylalanine biosynthesis, chorismate => phenylpyruvate => phenylalanine (module M00024, partly present):
1) Chorismate <=> Prephenate (R01715, EC 5.4.99.5). Catalysed by chorismate mutase: aroH (JI721_16500).
2) Prephenate => Phenylpyruvate. Prephenate <=> Phenylpyruvate + H2O + CO2 (R01373, EC 4.2.1.51). Catalysed by prephenate dehydratase: pheA (JI721_00255).
3) Phenylpyruvate <=> L-Phenylalanine. L-Phenylalanine + 2-Oxoglutarate <=> Phenylpyruvate + L-Glutamate (R00694, EC 2.6.1.1, 2.6.1.9). Catalysed by aspartate aminotransferase: JI721_05950; histidinol-phosphate aminotransferase: hisC (JI721_14935).

Tyrosine biosynthesis, chorismate => HPP => tyrosine (module M00025, partly present):
1) Chorismate <=> Prephenate. Reaction R01715 (aroH), as in step 1 of module M00024.
2) Prephenate <=> 3-(4-Hydroxyphenyl)pyruvate. Prephenate + NAD+ <=> 3-(4-Hydroxyphenyl)pyruvate + CO2 + NADH + H+ (R01728, EC 1.3.1.12). Catalysed by prephenate dehydrogenase: JI721_16535.
3) 3-(4-Hydroxyphenyl)pyruvate <=> L-Tyrosine. L-Tyrosine + 2-Oxoglutarate <=> 3-(4-Hydroxyphenyl)pyruvate + L-Glutamate (R00734, EC 2.6.1.1, 2.6.1.9). Catalysed by aspartate aminotransferase: JI721_05950; histidinol-phosphate aminotransferase: hisC.

Further reactions:
  L-Arogenate => L-Phenylalanine. L-Arogenate <=> L-Phenylalanine + H2O + CO2 (R00691, EC 4.2.1.51). Catalysed by prephenate dehydratase: pheA.
  Indoleglycerol phosphate <=> Indole. Indoleglycerol phosphate <=> Indole + D-Glyceraldehyde 3-phosphate (R02340, EC 4.2.1.20). Catalysed by tryptophan synthase alpha chain: JI721_16525; tryptophan synthase beta chain: trpB.
  Indole => L-Tryptophan. L-Serine + Indole <=> L-Tryptophan + H2O (R00674, EC 4.2.1.20). Catalysed by tryptophan synthase alpha chain: JI721_16525; tryptophan synthase beta chain: trpB.

Modules complete in this genome:
  Tryptophan biosynthesis, chorismate => tryptophan (M00023)
